Carnitine metabolism in Streptomyces kanamyceticus

Class: Amine and polyamine metabolism. Proteins placed by automatic annotation (unreviewed entries).

Member: carnitine 3-dehydrogenase (EC 1.1.1.108). Genes: CP970_05050 (A0A5J6G986)
  carnitine + NAD(+) = 3-dehydrocarnitine + NADH + H(+) [RHEA:19265]
